A KEGG organism pathway
Organism: Acididesulfobacillus acetoxydans (Prokaryotes > Bacteria > Clostridia > Acididesulfobacillus)
Genes are placed on KEGG's reference pathway by orthology. The organism may not use every step.

Reaction sequence 1 (genes listed for only part of it)
(1) AMP => IMP. Reaction R00181. No gene is listed for this step.
(2) IMP => Inosine. IMP + H2O <=> Inosine + Orthophosphate (R01126, EC 3.1.3.5). Catalysed by 5'/3'-nucleotidase: DEACI_1938; 2',3'-cyclic-nucleotide 2'-phosphodiesterase / 3'-nucleotidase / 5'-nucleotidase: DEACI_2151.
(3) From the substrate of step 1: AMP => Adenosine. AMP + H2O <=> Adenosine + Orthophosphate (R00183, EC 3.1.3.5). Catalysed by 5'/3'-nucleotidase: DEACI_1938; 2',3'-cyclic-nucleotide 2'-phosphodiesterase / 3'-nucleotidase / 5'-nucleotidase: DEACI_2151.
(4) Adenosine => Inosine. Adenosine + H2O <=> Inosine + Ammonia (R01560, EC 3.5.4.4). Catalysed by purine-nucleoside/S-methyl-5'-thioadenosine phosphorylase / adenosine deaminase: DEACI_3700.
(5) Inosine <=> Hypoxanthine. Inosine + Orthophosphate <=> Hypoxanthine + alpha-D-Ribose 1-phosphate (R01863, EC 2.4.2.1). Catalysed by purine-nucleoside phosphorylase: DEACI_2761; purine-nucleoside phosphorylase: DEACI_2153; purine-nucleoside/S-methyl-5'-thioadenosine phosphorylase / adenosine deaminase: DEACI_3700.
(6) Hypoxanthine => Xanthine. Hypoxanthine + NAD+ + H2O <=> Xanthine + NADH + H+ (R01768, EC 1.17.1.4). Catalysed by xanthine dehydrogenase molybdenum-binding subunit: DEACI_2685, DEACI_3822; xanthine dehydrogenase FAD-binding subunit: DEACI_1471, DEACI_3821.
(7) Xanthine => Urate. Xanthine + NAD+ + H2O <=> Urate + NADH + H+ (R02103, EC 1.17.1.4). Catalysed by xanthine dehydrogenase molybdenum-binding subunit: DEACI_2685, DEACI_3822; xanthine dehydrogenase FAD-binding subunit: DEACI_1471, DEACI_3821.

Reaction sequence 2
(1) IMP => Xanthosine 5'-phosphate. IMP + NAD+ + H2O <=> Xanthosine 5'-phosphate + NADH + H+ (R01130, EC 1.1.1.205). Catalysed by IMP dehydrogenase: DEACI_3158.
(2) Xanthosine 5'-phosphate => GMP. ATP + Xanthosine 5'-phosphate + Ammonia <=> AMP + Diphosphate + GMP (R01230, EC 6.3.5.2). Catalysed by GMP synthase (glutamine-hydrolysing): DEACI_1626, DEACI_1694. Alternatively: ATP + Xanthosine 5'-phosphate + L-Glutamine + H2O <=> AMP + Diphosphate + GMP + L-Glutamate (R01231, EC 6.3.5.2). Catalysed by GMP synthase (glutamine-hydrolysing): DEACI_1626, DEACI_1694.
(3) GMP <=> GDP. ATP + GMP <=> ADP + GDP (R00332, EC 2.7.4.8). Catalysed by guanylate kinase: DEACI_3656.
(4) GDP <=> GTP. ATP + GDP <=> ADP + GTP (R00330, EC 2.7.4.6). Catalysed by nucleoside-diphosphate kinase: DEACI_0544.

Reaction sequence 3
(1) IMP => N6-(1,2-Dicarboxyethyl)-AMP. GTP + IMP + L-Aspartate <=> GDP + Orthophosphate + N6-(1,2-Dicarboxyethyl)-AMP (R01135, EC 6.3.4.4). Catalysed by adenylosuccinate synthase: DEACI_0410.
(2) N6-(1,2-Dicarboxyethyl)-AMP => AMP. N6-(1,2-Dicarboxyethyl)-AMP <=> Fumarate + AMP (R01083, EC 4.3.2.2). Catalysed by adenylosuccinate lyase: DEACI_1631.
(3) AMP <=> ADP. ATP + AMP <=> 2 ADP (R00127, EC 2.7.4.3). Catalysed by adenylate kinase: DEACI_0814.
(4) ADP <=> ATP. ATP + NDP <=> ADP + Nucleoside triphosphate (R00331, EC 2.7.4.6). Catalysed by nucleoside-diphosphate kinase: DEACI_0544.

Reaction sequence 4 (genes listed for only part of it)
(1) 5-Phospho-alpha-D-ribose 1-diphosphate + L-Glutamine => 5-Phosphoribosylamine. 5-Phosphoribosylamine + Diphosphate + L-Glutamate <=> L-Glutamine + 5-Phospho-alpha-D-ribose 1-diphosphate + H2O (R01072, EC 2.4.2.14). Catalysed by amidophosphoribosyltransferase: DEACI_1633.
(2) 5-Phosphoribosylamine => 5'-Phosphoribosylglycinamide. ATP + 5-Phosphoribosylamine + Glycine <=> ADP + Orthophosphate + 5'-Phosphoribosylglycinamide (R04144, EC 6.3.4.13). Catalysed by phosphoribosylamine---glycine ligase: DEACI_1637.
(3) 5'-Phosphoribosylglycinamide => 5'-Phosphoribosyl-N-formylglycinamide. 10-Formyltetrahydrofolate + 5'-Phosphoribosylglycinamide <=> Tetrahydrofolate + 5'-Phosphoribosyl-N-formylglycinamide (R04325, EC 2.1.2.2). Catalysed by phosphoribosylglycinamide formyltransferase 1: DEACI_1635.
(4) 5'-Phosphoribosyl-N-formylglycinamide => 2-(Formamido)-N1-(5'-phosphoribosyl)acetamidine. ATP + 5'-Phosphoribosyl-N-formylglycinamide + L-Glutamine + H2O <=> ADP + Orthophosphate + 2-(Formamido)-N1-(5'-phosphoribosyl)acetamidine + L-Glutamate (R04463, EC 6.3.5.3). Catalysed by phosphoribosylformylglycinamidine synthase: DEACI_1918.
(5) 2-(Formamido)-N1-(5'-phosphoribosyl)acetamidine => Aminoimidazole ribotide. ATP + 2-(Formamido)-N1-(5'-phosphoribosyl)acetamidine <=> ADP + Orthophosphate + Aminoimidazole ribotide (R04208, EC 6.3.3.1). Catalysed by phosphoribosylformylglycinamidine cyclo-ligase: DEACI_1634.
(6) Aminoimidazole ribotide => 5-Carboxyamino-1-(5-phospho-D-ribosyl)imidazole. Reaction R07404. No gene is listed for this step.
(7) 5-Carboxyamino-1-(5-phospho-D-ribosyl)imidazole <=> 1-(5-Phospho-D-ribosyl)-5-amino-4-imidazolecarboxylate (R07405, EC 5.4.99.18). Catalysed by 5-(carboxyamino)imidazole ribonucleotide mutase: DEACI_1630.
(8) 1-(5-Phospho-D-ribosyl)-5-amino-4-imidazolecarboxylate <=> 1-(5'-Phosphoribosyl)-5-amino-4-(N-succinocarboxamide)-imidazole. ATP + 1-(5-Phospho-D-ribosyl)-5-amino-4-imidazolecarboxylate + L-Aspartate <=> ADP + Orthophosphate + 1-(5'-Phosphoribosyl)-5-amino-4-(N-succinocarboxamide)-imidazole (R04591, EC 6.3.2.6). Catalysed by phosphoribosylaminoimidazole-succinocarboxamide synthase: DEACI_1632.
(9) 1-(5'-Phosphoribosyl)-5-amino-4-(N-succinocarboxamide)-imidazole <=> 1-(5'-Phosphoribosyl)-5-amino-4-imidazolecarboxamide. 1-(5'-Phosphoribosyl)-5-amino-4-(N-succinocarboxamide)-imidazole <=> Fumarate + 1-(5'-Phosphoribosyl)-5-amino-4-imidazolecarboxamide (R04559, EC 4.3.2.2). Catalysed by adenylosuccinate lyase: DEACI_1631.
(10) 1-(5'-Phosphoribosyl)-5-amino-4-imidazolecarboxamide => 1-(5'-Phosphoribosyl)-5-formamido-4-imidazolecarboxamide. 10-Formyltetrahydrofolate + 1-(5'-Phosphoribosyl)-5-amino-4-imidazolecarboxamide <=> Tetrahydrofolate + 1-(5'-Phosphoribosyl)-5-formamido-4-imidazolecarboxamide (R04560, EC 2.1.2.3). Catalysed by phosphoribosylaminoimidazolecarboxamide formyltransferase / IMP cyclohydrolase: DEACI_1636.
(11) 1-(5'-Phosphoribosyl)-5-formamido-4-imidazolecarboxamide <=> IMP. IMP + H2O <=> 1-(5'-Phosphoribosyl)-5-formamido-4-imidazolecarboxamide (R01127, EC 3.5.4.10). Catalysed by phosphoribosylaminoimidazolecarboxamide formyltransferase / IMP cyclohydrolase: DEACI_1636.

Reaction sequence 5
(1) ADP => dADP. dADP + Thioredoxin disulfide + H2O <=> Thioredoxin + ADP (R02017, EC 1.17.4.1). Catalysed by ribonucleoside-diphosphate reductase alpha chain: DEACI_0682.
(2) dADP <=> dATP. ATP + dADP <=> ADP + dATP (R01137, EC 2.7.4.6). Catalysed by nucleoside-diphosphate kinase: DEACI_0544.
(3) New starting compound: GDP => dGDP. dGDP + Thioredoxin disulfide + H2O <=> GDP + Thioredoxin (R02019, EC 1.17.4.1). Catalysed by ribonucleoside-diphosphate reductase alpha chain: DEACI_0682.
(4) dGDP <=> dGTP. ATP + dGDP <=> ADP + dGTP (R01857, EC 2.7.4.6). Catalysed by nucleoside-diphosphate kinase: DEACI_0544.
(5) New starting compound: CDP => dCDP. dCDP + Thioredoxin disulfide + H2O <=> Thioredoxin + CDP (R02024, EC 1.17.4.1). Catalysed by ribonucleoside-diphosphate reductase alpha chain: DEACI_0682.
(6) dCDP => dCTP. ATP + dCDP <=> ADP + dCTP (R02326, EC 2.7.4.6). Catalysed by nucleoside-diphosphate kinase: DEACI_0544.
(7) New starting compound: UDP => dUDP. dUDP + Thioredoxin disulfide + H2O <=> Thioredoxin + UDP (R02018, EC 1.17.4.1). Catalysed by ribonucleoside-diphosphate reductase alpha chain: DEACI_0682.
(8) dUDP => dUTP. ATP + dUDP <=> ADP + dUTP (R02331, EC 2.7.4.6). Catalysed by nucleoside-diphosphate kinase: DEACI_0544.

Reaction sequence 6 (genes listed for only part of it)
(1) GMP => Guanosine. GMP + H2O <=> Guanosine + Orthophosphate (R01227, EC 3.1.3.5). Catalysed by 5'/3'-nucleotidase: DEACI_1938; 2',3'-cyclic-nucleotide 2'-phosphodiesterase / 3'-nucleotidase / 5'-nucleotidase: DEACI_2151.
(2) Guanosine <=> Guanine. Guanosine + Orthophosphate <=> Guanine + alpha-D-Ribose 1-phosphate (R02147, EC 2.4.2.1). Catalysed by purine-nucleoside phosphorylase: DEACI_2761; purine-nucleoside phosphorylase: DEACI_2153; purine-nucleoside/S-methyl-5'-thioadenosine phosphorylase / adenosine deaminase: DEACI_3700.
(3) Guanine => Xanthine. Reaction R01676. No gene is listed for this step.
(4) Xanthine => Urate. Reaction R02103 (DEACI_2685, DEACI_3822, DEACI_1471, DEACI_3821), as in step 7 of reaction sequence 1.

Further reactions
D-Ribose 5-phosphate => 5-Phospho-alpha-D-ribose 1-diphosphate. ATP + D-Ribose 5-phosphate <=> AMP + 5-Phospho-alpha-D-ribose 1-diphosphate (R01049, EC 2.7.6.1). Catalysed by ribose-phosphate pyrophosphokinase: DEACI_0526.
1-(5'-Phosphoribosyl)-5-amino-4-imidazolecarboxamide <=> 5-Amino-4-imidazolecarboxyamide. 1-(5'-Phosphoribosyl)-5-amino-4-imidazolecarboxamide + Diphosphate <=> 5-Amino-4-imidazolecarboxyamide + 5-Phospho-alpha-D-ribose 1-diphosphate (R04378, EC 2.4.2.7). Catalysed by adenine phosphoribosyltransferase: DEACI_2373.
Adenine => Hypoxanthine. Adenine + H2O <=> Hypoxanthine + Ammonia (R01244, EC 3.5.4.2). Catalysed by adenine deaminase: DEACI_1585, DEACI_1771, DEACI_3797.
Hypoxanthine => IMP. IMP + Diphosphate <=> Hypoxanthine + 5-Phospho-alpha-D-ribose 1-diphosphate (R01132, EC 2.4.2.8). Catalysed by hypoxanthine phosphoribosyltransferase: DEACI_1625.
Adenine <=> Deoxyadenosine. Deoxyadenosine + Orthophosphate <=> Adenine + 2-Deoxy-D-ribose 1-phosphate (R02557, EC 2.4.2.1). Catalysed by purine-nucleoside phosphorylase: DEACI_2761; purine-nucleoside phosphorylase: DEACI_2153.
dAMP <=> dADP. ATP + dAMP <=> ADP + dADP (R01547, EC 2.7.4.3). Catalysed by adenylate kinase: DEACI_0814.
dAMP <=> Deoxyadenosine. dAMP + H2O <=> Deoxyadenosine + Orthophosphate (R02088, EC 3.1.3.5). Catalysed by 5'/3'-nucleotidase: DEACI_1938; 2',3'-cyclic-nucleotide 2'-phosphodiesterase / 3'-nucleotidase / 5'-nucleotidase: DEACI_2151.
Deoxyinosine <=> Hypoxanthine. Deoxyinosine + Orthophosphate <=> Hypoxanthine + 2-Deoxy-D-ribose 1-phosphate (R02748, EC 2.4.2.1). Catalysed by purine-nucleoside phosphorylase: DEACI_2761; purine-nucleoside phosphorylase: DEACI_2153.
AMP <=> Adenine. AMP + Diphosphate <=> Adenine + 5-Phospho-alpha-D-ribose 1-diphosphate (R00190, EC 2.4.2.7). Catalysed by adenine phosphoribosyltransferase: DEACI_2373.
Adenosine <=> Adenine. Adenosine + Orthophosphate <=> Adenine + alpha-D-Ribose 1-phosphate (R01561, EC 2.4.2.1). Catalysed by purine-nucleoside phosphorylase: DEACI_2761; purine-nucleoside phosphorylase: DEACI_2153; purine-nucleoside/S-methyl-5'-thioadenosine phosphorylase / adenosine deaminase: DEACI_3700.
Xanthine => Xanthosine 5'-phosphate. Xanthosine 5'-phosphate + Diphosphate <=> Xanthine + 5-Phospho-alpha-D-ribose 1-diphosphate (R02142, EC 2.4.2.8). Catalysed by hypoxanthine phosphoribosyltransferase: DEACI_1625.
Xanthosine 5'-phosphate => Xanthosine. Xanthosine 5'-phosphate + H2O <=> Xanthosine + Orthophosphate (R02719, EC 3.1.3.5). Catalysed by 5'/3'-nucleotidase: DEACI_1938; 2',3'-cyclic-nucleotide 2'-phosphodiesterase / 3'-nucleotidase / 5'-nucleotidase: DEACI_2151.
Xanthosine <=> Xanthine. Xanthosine + Orthophosphate <=> Xanthine + alpha-D-Ribose 1-phosphate (R02297, EC 2.4.2.1). Catalysed by purine-nucleoside phosphorylase: DEACI_2761; purine-nucleoside phosphorylase: DEACI_2153.
Carbamoyl phosphate => HCO3- + Ammonia. ATP + Ammonia + HCO3- <=> ADP + Carbamoyl phosphate + H2O (R00150, EC 2.7.2.2). Catalysed by carbamate kinase: DEACI_1602, DEACI_3809.
ATP => 3',5'-Cyclic AMP. ATP <=> 3',5'-Cyclic AMP + Diphosphate (R00089, EC 4.6.1.1). Catalysed by adenylate cyclase: DEACI_1735.
Guanine => GMP. GMP + Diphosphate <=> Guanine + 5-Phospho-alpha-D-ribose 1-diphosphate (R01229, EC 2.4.2.8). Catalysed by hypoxanthine phosphoribosyltransferase: DEACI_1625.
dGTP => dGMP. dGTP + H2O <=> dGMP + Diphosphate (R01855, EC 3.6.1.-). Catalysed by XTP/dITP diphosphohydrolase: DEACI_0113.
dGMP <=> Deoxyguanosine. dGMP + H2O <=> Deoxyguanosine + Orthophosphate (R01968, EC 3.1.3.5). Catalysed by 5'/3'-nucleotidase: DEACI_1938; 2',3'-cyclic-nucleotide 2'-phosphodiesterase / 3'-nucleotidase / 5'-nucleotidase: DEACI_2151.
dGMP <=> dGDP. ATP + dGMP <=> ADP + dGDP (R02090, EC 2.7.4.8). Catalysed by guanylate kinase: DEACI_3656.
N6-Succino-2-amino-2'-deoxyadenylate => dZMP. N6-Succino-2-amino-2'-deoxyadenylate <=> dZMP + Fumarate (R12851, EC 4.3.2.2). Catalysed by adenylosuccinate lyase: DEACI_1631.
dZMP => dZDP. dZMP + ATP <=> dZDP + ADP (R12852, EC 2.7.4.8). Catalysed by guanylate kinase: DEACI_3656.
dZDP => dZTP. dZDP + ATP <=> dZTP + ADP (R12853, EC 2.7.4.6). Catalysed by nucleoside-diphosphate kinase: DEACI_0544.
Deoxyguanosine <=> Guanine. Deoxyguanosine + Orthophosphate <=> Guanine + 2-Deoxy-D-ribose 1-phosphate (R01969, EC 2.4.2.1). Catalysed by purine-nucleoside phosphorylase: DEACI_2761; purine-nucleoside phosphorylase: DEACI_2153.
dGTP => Deoxyguanosine. dGTP + H2O <=> Deoxyguanosine + Triphosphate (R01856, EC 3.1.5.1). Catalysed by dGTPase: DEACI_4285.
GTP => Guanosine 3'-diphosphate 5'-triphosphate. ATP + GTP <=> AMP + Guanosine 3'-diphosphate 5'-triphosphate (R00429, EC 2.7.6.5). Catalysed by GTP diphosphokinase / guanosine-3',5'-bis(diphosphate) 3'-diphosphatase: DEACI_2374.
Guanosine 3',5'-bis(diphosphate) <=> GDP. Guanosine 3',5'-bis(diphosphate) + H2O <=> GDP + Diphosphate (R00336, EC 3.1.7.2). Catalysed by GTP diphosphokinase / guanosine-3',5'-bis(diphosphate) 3'-diphosphatase: DEACI_2374.
GTP => 3',5'-Cyclic GMP. GTP <=> 3',5'-Cyclic GMP + Diphosphate (R00434, EC 4.6.1.1). Catalysed by adenylate cyclase: DEACI_1735.
IDP <=> ITP. ATP + IDP <=> ADP + ITP (R00722, EC 2.7.4.6). Catalysed by nucleoside-diphosphate kinase: DEACI_0544.
ITP => IMP. ITP + H2O <=> IMP + Diphosphate (R00720, EC 3.6.1.66). Catalysed by XTP/dITP diphosphohydrolase: DEACI_0113.
ADP-ribose => D-Ribose 5-phosphate. ADP-ribose + H2O <=> AMP + D-Ribose 5-phosphate (R01054, EC 3.6.1.13, 3.6.1.-). Catalysed by ADP-ribose diphosphatase: DEACI_2767.
alpha-D-Ribose 1-phosphate <=> D-Ribose 5-phosphate (R01057, EC 5.4.2.2). Catalysed by phosphoglucomutase: DEACI_2489; phosphomannomutase / phosphoglucomutase: DEACI_0887.
XTP => Xanthosine 5'-phosphate. XTP + H2O <=> Xanthosine 5'-phosphate + Diphosphate (R02720, EC 3.6.1.66). Catalysed by XTP/dITP diphosphohydrolase: DEACI_0113.
dIDP <=> dITP. ATP + dIDP <=> ADP + dITP (R03530, EC 2.7.4.6). Catalysed by nucleoside-diphosphate kinase: DEACI_0544.
dITP => 2'-Deoxyinosine 5'-phosphate. dITP + H2O <=> 2'-Deoxyinosine 5'-phosphate + Diphosphate (R03531, EC 3.6.1.66). Catalysed by XTP/dITP diphosphohydrolase: DEACI_0113.
2',3'-Cyclic AMP => 3'-AMP. 2',3'-Cyclic AMP + H2O <=> 3'-AMP (R03537, EC 3.1.4.16). Catalysed by 2',3'-cyclic-nucleotide 2'-phosphodiesterase / 3'-nucleotidase: DEACI_0175; 2',3'-cyclic-nucleotide 2'-phosphodiesterase / 3'-nucleotidase / 5'-nucleotidase: DEACI_2151; 2',3'-cyclic-nucleotide 2'-phosphodiesterase: DEACI_3165.
3'-AMP => Adenosine. 3'-AMP + H2O <=> Adenosine + Orthophosphate (R01562, EC 3.1.3.6). Catalysed by 2',3'-cyclic-nucleotide 2'-phosphodiesterase / 3'-nucleotidase: DEACI_0175; 5'/3'-nucleotidase: DEACI_1938; 2',3'-cyclic-nucleotide 2'-phosphodiesterase / 3'-nucleotidase / 5'-nucleotidase: DEACI_2151.
2',3'-Cyclic GMP => Guanosine 3'-phosphate. 2',3'-Cyclic GMP + H2O <=> Guanosine 3'-phosphate (R05135, EC 3.1.4.16). Catalysed by 2',3'-cyclic-nucleotide 2'-phosphodiesterase / 3'-nucleotidase: DEACI_0175; 2',3'-cyclic-nucleotide 2'-phosphodiesterase / 3'-nucleotidase / 5'-nucleotidase: DEACI_2151; 2',3'-cyclic-nucleotide 2'-phosphodiesterase: DEACI_3165.
Guanosine 3'-phosphate => Guanosine. Guanosine 3'-phosphate + H2O <=> Guanosine + Orthophosphate (R02148, EC 3.1.3.6). Catalysed by 2',3'-cyclic-nucleotide 2'-phosphodiesterase / 3'-nucleotidase: DEACI_0175; 5'/3'-nucleotidase: DEACI_1938; 2',3'-cyclic-nucleotide 2'-phosphodiesterase / 3'-nucleotidase / 5'-nucleotidase: DEACI_2151.
Sulfate => Adenylyl sulfate. ATP + Sulfate <=> Diphosphate + Adenylyl sulfate (R00529, EC 2.7.7.4). Catalysed by sulfate adenylyltransferase: DEACI_0463.

The pathway described above: Purine metabolism - Acididesulfobacillus acetoxydans
KEGG pathway aacx00230
Class: Metabolism > Nucleotide metabolism

Modules complete in this genome
Adenine ribonucleotide biosynthesis, IMP => ADP,ATP (M00049)
Guanine ribonucleotide biosynthesis, IMP => GDP,GTP (M00050)
PRPP biosynthesis, ribose-5P => PRPP (M00005)
Adenine ribonucleotide degradation, AMP => Urate (M00958)
